A KEGG organism pathway
Organism: Candidatus Rhabdochlamydia oedothoracis (Prokaryotes > Bacteria > Chlamydiota > Rhabdochlamydia)
Projected from a reference pathway through KEGG orthologs, so not all of it need apply to this organism.

Genes
RHABOEDO_001323: 30S ribosomal protein S1 [K02945]
RHABOEDO_000283: 30S ribosomal protein S2 [K02967]
RHABOEDO_000427: 30S ribosomal protein S3 [K02982]
RHABOEDO_000508: 30S ribosomal protein S4 [K02986]
RHABOEDO_000437: 30S ribosomal protein S5 [K02988]
RHABOEDO_000629: Ribosomal protein S18 [K02990]
RHABOEDO_001752: 30S ribosomal protein S7 [K02992]
RHABOEDO_000434: 30S ribosomal protein S8 [K02994]
RHABOEDO_000682: 30S ribosomal protein S9 [K02996]
RHABOEDO_001754: 30S ribosomal protein S10 [K02946]
RHABOEDO_000441: 30S ribosomal protein S11 [K02948]
RHABOEDO_001751: 30S ribosomal protein S12 [K02950]
RHABOEDO_000440: 30S ribosomal protein S13 [K02952]
RHABOEDO_000602: 30S ribosomal protein S14 [K02954]
RHABOEDO_000695: 30S ribosomal protein S15 [K02956]
RHABOEDO_000705: Ribosomal protein S16 [K02959]
RHABOEDO_000430: 30S ribosomal protein S17 [K02961]
RHABOEDO_000425: 30S ribosomal protein S19 [K02965]
RHABOEDO_000101: Ribosomal protein S20 [K02968]
RHABOEDO_000465: Ribosomal protein S21 [K02970]
RHABOEDO_000812: 50S ribosomal protein L1 [K02863]
RHABOEDO_000424: 50S ribosomal protein L2 [K02886]
RHABOEDO_000421: 50S ribosomal protein L3 [K02906]
RHABOEDO_000422: 50S ribosomal protein L4 [K02926]
RHABOEDO_000433: 50S ribosomal protein L5 [K02931]
RHABOEDO_000435: 50S ribosomal protein L6 [K02933]
RHABOEDO_000814: 50S ribosomal protein L7/L12 [K02935]
RHABOEDO_000630: 50S ribosomal protein L9 [K02939]
RHABOEDO_000813: 50S ribosomal protein L10 [K02864]
RHABOEDO_000811: 50S ribosomal protein L11 [K02867]
RHABOEDO_000681: 50S ribosomal protein L13 [K02871]
RHABOEDO_000431: 50S ribosomal protein L14 [K02874]
RHABOEDO_000438: 50S ribosomal protein L15 [K02876]
RHABOEDO_000428: 50S ribosomal protein L16 [K02878]
RHABOEDO_000443: 50S ribosomal protein L17 [K02879]
RHABOEDO_000436: 50S ribosomal protein L18 [K02881]
RHABOEDO_000707: 50S ribosomal protein L19 [K02884]
RHABOEDO_000894: 50S ribosomal protein L20 [K02887]
RHABOEDO_001744: 50S ribosomal protein L21 [K02888]
RHABOEDO_000426: 50S ribosomal protein L22 [K02890]
RHABOEDO_000423: 50S ribosomal protein L23 [K02892]
RHABOEDO_000432: Ribosomal proteins 50S L24/mitochondrial 39S L24 [K02895]
RHABOEDO_000627: 50S ribosomal protein L25 [K02897]
RHABOEDO_001745: 50S ribosomal protein L27 [K02899]
RHABOEDO_000648: 50S ribosomal protein L28 [K02902]
RHABOEDO_000429: Ribosomal L29 protein [K02904]
RHABOEDO_000701: Ribosomal protein L31 [K02909]
RHABOEDO_000586: 50S ribosomal protein L32 [K02911]
RHABOEDO_001091: 50S ribosomal protein L33 [K02913]
RHABOEDO_000600: Ribosomal protein L34 [K02914]
RHABOEDO_000893: 50S ribosomal protein L35 [K02916]
RHABOEDO_000601: Ribosomal protein L36 [K02919]
RHABOEDO_001846: 16S ribosomal RNA [K01977]
RHABOEDO_001859: 16S ribosomal RNA [K01977]
RHABOEDO_001843: 23S ribosomal RNA [K01980]
RHABOEDO_001858: 23S ribosomal RNA [K01980]
RHABOEDO_001842: 5S ribosomal RNA [K01985]
RHABOEDO_001857: 5S ribosomal RNA [K01985]

The pathway described above: Ribosome - Candidatus Rhabdochlamydia oedothoracis
KEGG pathway rhaw03010
Class: Genetic Information Processing > Translation
